L-lysine degradation via saccharopine pathway in Hyphococcus luteus

Class: Amino-acid degradation. Proteins placed by automatic annotation (unreviewed entries).

Sub-pathway: glutaryl-CoA from L-lysine
Step 6 of 6: dihydrolipoyllysine-residue succinyltransferase (EC 2.3.1.61). Genes: CW354_09935 (A0A2S7K7X8)
  N(6)-[(R)-dihydrolipoyl]-L-lysyl-[protein] + succinyl-CoA = N(6)-[(R)-S(8)-succinyldihydrolipoyl]-L-lysyl-[protein] + CoA [RHEA:15213]
